A KEGG organism pathway
Organism: Arcanobacterium pinnipediorum (Prokaryotes > Bacteria > Actinomycetota > Arcanobacterium)
Derived from the reference map by orthology, which does not show that the pathway is active here.

## Reaction sequence 1 (genes listed for only part of it)
(1) D-Glyceraldehyde 3-phosphate + Pyruvate <=> 1-Deoxy-D-xylulose 5-phosphate. Pyruvate + D-Glyceraldehyde 3-phosphate <=> 1-Deoxy-D-xylulose 5-phosphate + CO2 (R05636, EC 2.2.1.7). Catalysed by 1-deoxy-D-xylulose-5-phosphate synthase: dxs (NG665_03995).
(2) 1-Deoxy-D-xylulose 5-phosphate => 2-C-Methyl-D-erythritol 4-phosphate. 2-C-Methyl-D-erythritol 4-phosphate + NADP+ <=> 1-Deoxy-D-xylulose 5-phosphate + NADPH + H+ (R05688, EC 1.1.1.267). Catalysed by 1-deoxy-D-xylulose-5-phosphate reductoisomerase: dxr (NG665_03010).
(3) 2-C-Methyl-D-erythritol 4-phosphate => 4-(Cytidine 5'-diphospho)-2-C-methyl-D-erythritol. 2-C-Methyl-D-erythritol 4-phosphate + CTP <=> 4-(Cytidine 5'-diphospho)-2-C-methyl-D-erythritol + Diphosphate (R05633, EC 2.7.7.60). Catalysed by 2-C-methyl-D-erythritol 4-phosphate cytidylyltransferase: ispD (NG665_07895).
(4) 4-(Cytidine 5'-diphospho)-2-C-methyl-D-erythritol => 2-Phospho-4-(cytidine 5'-diphospho)-2-C-methyl-D-erythritol. 4-(Cytidine 5'-diphospho)-2-C-methyl-D-erythritol + ATP <=> 2-Phospho-4-(cytidine 5'-diphospho)-2-C-methyl-D-erythritol + ADP (R05634, EC 2.7.1.148). Catalysed by 4-diphosphocytidyl-2-C-methyl-D-erythritol kinase: ispE (NG665_07515).
(5) 2-Phospho-4-(cytidine 5'-diphospho)-2-C-methyl-D-erythritol => 2-C-Methyl-D-erythritol 2,4-cyclodiphosphate. 2-Phospho-4-(cytidine 5'-diphospho)-2-C-methyl-D-erythritol <=> 2-C-Methyl-D-erythritol 2,4-cyclodiphosphate + CMP (R05637, EC 4.6.1.12). Catalysed by 2-C-methyl-D-erythritol 2,4-cyclodiphosphate synthase: ispF (NG665_07890).
(6) 2-C-Methyl-D-erythritol 2,4-cyclodiphosphate => 1-Hydroxy-2-methyl-2-butenyl 4-diphosphate. 2-C-Methyl-D-erythritol 2,4-cyclodiphosphate + 2 Reduced ferredoxin <=> 1-Hydroxy-2-methyl-2-butenyl 4-diphosphate + H2O + 2 Oxidized ferredoxin (R08689, EC 1.17.7.1). Catalysed by (E)-4-hydroxy-3-methylbut-2-enyl-diphosphate synthase: ispG (NG665_03020). Alternatively: 1-Hydroxy-2-methyl-2-butenyl 4-diphosphate + H2O + Oxidized flavodoxin <=> 2-C-Methyl-D-erythritol 2,4-cyclodiphosphate + Reduced flavodoxin (R10859, EC 1.17.7.3). Catalysed by (E)-4-hydroxy-3-methylbut-2-enyl-diphosphate synthase: ispG.
(7) 1-Hydroxy-2-methyl-2-butenyl 4-diphosphate => Isopentenyl diphosphate. 1-Hydroxy-2-methyl-2-butenyl 4-diphosphate + 2 Reduced ferredoxin + 2 H+ <=> Isopentenyl diphosphate + 2 Oxidized ferredoxin + H2O (R05884, EC 1.17.7.4). Catalysed by 4-hydroxy-3-methylbut-2-en-1-yl diphosphate reductase: NG665_07365.
(8) Isopentenyl diphosphate <=> Dimethylallyl diphosphate. Reaction R01123. No gene is listed for this step.

## Further reactions
Geranyl diphosphate + Isopentenyl diphosphate => 2-cis,6-trans-Farnesyl diphosphate. Geranyl diphosphate + Isopentenyl diphosphate <=> 2-cis,6-trans-Farnesyl diphosphate + Diphosphate (R08528, EC 2.5.1.68). Catalysed by short-chain Z-isoprenyl diphosphate synthase: NG665_07385.
1-Hydroxy-2-methyl-2-butenyl 4-diphosphate => Dimethylallyl diphosphate. Dimethylallyl diphosphate + 2 Oxidized ferredoxin + H2O <=> 1-Hydroxy-2-methyl-2-butenyl 4-diphosphate + 2 Reduced ferredoxin + 2 H+ (R08210, EC 1.17.7.4). Catalysed by 4-hydroxy-3-methylbut-2-en-1-yl diphosphate reductase: NG665_07365.
trans,trans-Farnesyl diphosphate => di-trans,poly-cis-Undecaprenyl diphosphate. trans,trans-Farnesyl diphosphate + 8 Isopentenyl diphosphate <=> di-trans,poly-cis-Undecaprenyl diphosphate + 8 Diphosphate (R06447, EC 2.5.1.31). Catalysed by undecaprenyl diphosphate synthase: NG665_04915.

Name of this pathway: Terpenoid backbone biosynthesis - Arcanobacterium pinnipediorum
KEGG pathway apii00900
Class: Metabolism > Metabolism of terpenoids and polyketides

Terpenoids, also known as isoprenoids, are a large class of natural products consisting of isoprene (C5) units. There are two biosynthetic pathways, the mevalonate pathway and the non-mevalonate pathway or the MEP/DOXP pathway, for the terpenoid building blocks: isopentenyl diphosphate (IPP) and dimethylallyl diphosphate (DMAPP). The action of prenyltransferases then generates higher-order building blocks: geranyl diphosphate (GPP), farsenyl diphosphate (FPP), and geranylgeranyl diphosphate (GGPP), which are the precursors of monoterpenoids (C10), sesquiterpenoids (C15), and diterpenoids (C20), respectively. Condensation of these building blocks gives rise to the precursors of sterols (C30) and carotenoids (C40). The MEP/DOXP pathway is absent in higher animals and fungi, but in green plants the MEP/DOXP and mevalonate pathways co-exist in separate cellular compartments. The MEP/DOXP pathway, operating in the plastids, is responsible for the formation of essential oil monoterpenes and linalyl acetate, some sesquiterpenes, diterpenes, and carotenoids and phytol. The mevalonate pathway, operating in the cytosol, gives rise to triterpenes, sterols, and most sesquiterpenes.
